A KEGG organism pathway
Organism: Hyperoodon ampullatus (northern bottlenose whale)
Genes are placed on KEGG's reference pathway by orthology. The organism may not use every step.
Only part of this genome's gene assignments is listed here.

Reactions
* L-Glutamate <=> Ammonia. L-Glutamate + NAD+ + H2O <=> 2-Oxoglutarate + Ammonia + NADH + H+ (R00243, EC 1.4.1.3). Catalysed by glutamate dehydrogenase (NAD(P)+): GLUD1 (307058242).
* L-Glutamate <=> Ammonia. L-Glutamate + NADP+ + H2O <=> 2-Oxoglutarate + Ammonia + NADPH + H+ (R00248, EC 1.4.1.3). Catalysed by glutamate dehydrogenase (NAD(P)+): GLUD1.

Name of this pathway: Nitrogen metabolism - Hyperoodon ampullatus (northern bottlenose whale)
KEGG pathway hamp00910
Class: Metabolism > Energy metabolism
